Coenzyme A biosynthesis in Mycolicibacterium insubricum

Class: Cofactor biosynthesis. Proteins placed by automatic annotation (unreviewed entries).

Sub-pathway: CoA from (R)-pantothenate
Step 1 of 5: pantothenate kinase (EC 2.7.1.33). Genes: BST26_21470 (A0A1X0CK25), BST26_21290 (A0A1X0CMS8), coaA (BST26_03080, A0A1X0DKX4)
  (R)-pantothenate + ATP = (R)-4'-phosphopantothenate + ADP + H(+) [RHEA:16373]
Step 3 of 5: phosphopantothenoylcysteine decarboxylase (EC 4.1.1.36); phosphopantothenate--cysteine ligase (CTP) (EC 6.3.2.5). Genes: coaBC (BST26_10005, A0A1X0DG82)
  N-[(R)-4-phosphopantothenoyl]-L-cysteine + H(+) = (R)-4'-phosphopantetheine + CO2 [RHEA:16793]
  (R)-4'-phosphopantothenate + L-cysteine + CTP = N-[(R)-4-phosphopantothenoyl]-L-cysteine + CMP + diphosphate + H(+) [RHEA:19397]
Step 4 of 5: pantetheine-phosphate adenylyltransferase (EC 2.7.7.3). Genes: coaD (BST26_06035, A0A1X0DIG1)
  (R)-4'-phosphopantetheine + ATP + H(+) = 3'-dephospho-CoA + diphosphate [RHEA:19801]
Step 5 of 5: dephospho-CoA kinase (EC 2.7.1.24). Genes: coaE (BST26_08160, A0A1X0DGK5)
  3'-dephospho-CoA + ATP = ADP + CoA + H(+) [RHEA:18245]
